One subsystem of Alcaligenes sp. CHO6 (Dengtongchu/Genome-metabolic-model), a genome-scale metabolic model of Alcaligenes sp. CHO6: 14 reactions and 14 genes.
The model file names no subsystems; reactions are grouped by the subsystem or pathway that their identifiers have in BiGG, VMH, KEGG or MetaCyc, so a group may be only a fragment of its pathway.

reaction | equation | compartment | EC | gene rule | PMID
Benzoate 1,2-dioxygenase | Benzoate + H+ + NADH + O2 → Cis-1,2-Dihydroxycyclohexa-3,5-diene-1-carboxylate + NAD+ | cytosol | 1.14.12.10 | WP_059317688.1 and WP_131071677.1 and WP_336579562.1 | -
1,2-dihydrodihydroxybenzoate dehydrogenase | Cis-1,2-Dihydroxycyclohexa-3,5-diene-1-carboxylate + NAD+ → Catechol + CO2 + NADH | cytosol | 1.3.1.25 | WP_003800416.1 | -
Catechol 1,2-dioxygenase; | Catechol + O2 → Cis,cis-Muconate + 2 H+ | cytosol | 1.13.11.1 | WP_336579583.1 | -
Muconate cycloisomerase | Cis,cis-Muconate + H+ ⇌ Mucolactone | cytosol | 5.5.1.1 | WP_193353489.1 | -
Mucolactone isomerase | Mucolactone ⇌ 5-Oxo-4,5-dihydrofuran-2-acetate | cytosol | 5.3.3.4 | WP_003801221.1 | -
3-oxoadipate enol-lactone hydrolase | 5-Oxo-4,5-dihydrofuran-2-acetate + H2O → 3-Oxoadipate + H+ | cytosol | 3.1.1.24 | WP_301607319.1 | -
3-oxoadipate CoA-transferase | 3-Oxoadipate + Succinyl-CoA → 3-Oxoadipyl-CoA + Succinate | cytosol | 2.8.3.6 | WP_003801224.1 and WP_131071649.1 | -
Feruloyl coenzyme A synthetase  AMP forming | 3,4-Dihydroxy-trans-cinnamate + ATP + CoA → AMP + Caffeoyl-CoA + Diphosphate | cytosol | 6.2.1.12 | - | -
Enoyl CoA hydratasealdolase | Caffeoyl-CoA + H2O → 3,4-dihydroxybenzaldehyde + Acetyl-CoA | cytosol | - | WP_336580064.1 | -
Vanillin NAD oxidoreductase  34dhbald | 3,4-dihydroxybenzaldehyde + H2O + NAD+ → 3,4-Dihydroxybenzoate + 2 H+ + NADH | cytosol | - | WP_059317922.1 | -
Protocatechuate 3 4 dioxygenase | 3,4-Dihydroxybenzoate + O2 → Cis,cis-Butadiene-1,2,4-tricarboxylate + 2 H+ | cytosol | 1.13.11.3 | - | -
3 carboxy cis cis muconate cycloisomerase | Cis,cis-Butadiene-1,2,4-tricarboxylate + H+ → 4-Carboxymuconolactone | cytosol | 5.5.1.2 | - | -
VanillinNAD oxidoreductase | H2O + NAD+ + Vanillin → 2 H+ + NADH + Vanillate | cytosol | 1.2.1.67 | WP_059317922.1 | -
Vanillateoxygen oxidoreductase  demethylating | H+ + NADH + O2 + Vanillate → 3,4-Dihydroxybenzoate + Formaldehyde + H2O + NAD+ | cytosol | 1.14.13.82 | WP_003800753.1 and WP_131071076.1 | -

Subsystem: Aromatic Compounds Degradation, B Ketoadipate pathway